Carbapenem biosynthesis - Candidatus Methanoplasma termitum
KEGG pathway mear00332
Organism: Candidatus Methanoplasma termitum (Prokaryotes > Archaea > Thermoplasmatota > Methanoplasma)
The steps and any description are KEGG's general ones. This genome's genes are matched to them by orthology.
Class: Metabolism > Biosynthesis of other secondary metabolites

Carbapenems are broad-spectrum beta-lactam antibiotics, which are often considered as the antibiotics of last resort. A naturally occurring carbapenem, thienamycin, was first discovered in Streptomyces cattleya. This diagram shows how a simple carbapenem, carbapenem-3-carboxylate, is synthesized from malonyl-CoA and pyrroline-5-carboxylate. For structurally complex carbapenems, such as thienamycin, olivanic acid, epi-thienamycin and carbapenems of the OA-6129 group, uncertainty remains about the mechanism and timing for the inversion of the C-5 carbapenam bridgehead, the desaturation of the C-2/C-3 bond and the attachment of the C-2 and C-6 side chains.

## Reactions
  L-Glutamate => L-Glutamyl 5-phosphate. ATP + L-Glutamate <=> ADP + L-Glutamyl 5-phosphate (R00239, EC 2.7.2.11). Catalysed by glutamate 5-kinase: proB (Mpt1_c10160).
  L-Glutamyl 5-phosphate => L-Glutamate 5-semialdehyde. L-Glutamate 5-semialdehyde + Orthophosphate + NADP+ <=> L-Glutamyl 5-phosphate + NADPH + H+ (R03313, EC 1.2.1.41). Catalysed by glutamate-5-semialdehyde dehydrogenase: proA (Mpt1_c10170).
